Path2Models BMID000000140988: Glycerophospholipid metabolism
Organism: Postia placenta (strain ATCC 44394 / Madison 698-R)
15 reactions and 13 genes.
The model assigns no subsystems; reactions are grouped by the KEGG pathway of their KEGG reaction, so a group may be only a fragment of its pathway. Arrows are two-way because the pipeline did not curate directions.

1. CDP-diacylglycerol:myo-inositol 3-phosphatidyltransferase, EC 2.7.8.11
   H(+) + CMP + a 1-phosphatidyl-1D-myo-inositol ⇌ myo-inositol + a CDP-diacylglycerol  (intracellular)
   Genes: POSPLDRAFT_35550

2. CDP-diacylglycerol:phosphatidylglycerol 3-phosphatidyltransferase, EC 2.7.8.-, 2.7.8.5
   H(+) + CMP + a cardiolipin ⇌ a CDP-diacylglycerol + sn-glycerol 3-phosphate(2-)  (intracellular)
   Genes: POSPLDRAFT_26909 or POSPLDRAFT_27949

3. R07390, EC 2.7.8.-
   alditol + a cardiolipin ⇌ 2 sn-glycerol 3-phosphate(2-)  (intracellular)
   Genes: POSPLDRAFT_26909 or POSPLDRAFT_27949

4. CTP:choline-phosphate cytidylyltransferase, EC 2.7.7.15
   H(+) + choline phosphate + CTP(3-) ⇌ H(+) + diphosphate(3-) + CDP-choline(1-)  (intracellular)
   Genes: POSPLDRAFT_94402

5. 1-Acyl-sn-glycero-3-phosphoethanolamine aldehydohydrolase, EC 3.1.1.5
   H2O + 1-acyl-sn-glycero-3-phosphoethanolamine ⇌ H(+) + sn-glycero-3-phosphoethanolamine zwitterion + fatty acid anion  (intracellular)
   Genes: POSPLDRAFT_100517 or POSPLDRAFT_100535 or POSPLDRAFT_134803

6. 1-Acyl-sn-glycero-3-phosphocholine acylhydrolase, EC 3.1.1.4, 3.1.1.5
   H2O + 1-acylglycerophosphocholine ⇌ L-alpha-glycerophosphocholine + fatty acid anion  (intracellular)
   Genes: POSPLDRAFT_100517 or POSPLDRAFT_100535 or POSPLDRAFT_134803

7. Phosphatidylethanolamine phosphatidohydrolase, EC 3.1.4.4
   H2O + sn-glycero-3-phosphoethanolamine zwitterion ⇌ a 1,2-diacylglycerol-3-phosphate + ethanolamine  (intracellular)
   Genes: POSPLDRAFT_42655

8. Phosphatidylcholine phosphatidohydrolase, EC 3.1.4.4
   H(+) + a 1,2-diacylglycerol-3-phosphate + choline ⇌ a 1,2-diacyl-sn-glycero-3-phosphocholine + H2O  (intracellular)
   Genes: POSPLDRAFT_42655

9. S-Adenosyl-L-methionine:phosphatidyl-N-dimethylethanolamine N-methyltransferase, EC 2.1.1.16, 2.1.1.71
   H(+) + a 1,2-diacyl-sn-glycero-3-phosphocholine + S-adenosyl-L-homocysteine ⇌ S-adenosyl-L-methionine + phosphatidyl-N,N-dimethylethanolamine  (intracellular)
   Genes: POSPLDRAFT_90712

10. S-Adenosyl-L-methionine:phosphatidyl-N-methylethanolamine N-methyltransferase, EC 2.1.1.16, 2.1.1.71
   H(+) + S-adenosyl-L-homocysteine + phosphatidyl-N,N-dimethylethanolamine ⇌ S-adenosyl-L-methionine + phosphatidyl-N-methylethanolamine  (intracellular)
   Genes: POSPLDRAFT_90712

11. L-1-phosphatidylethanolamine:L-serine phosphatidyltransferase, EC 2.7.8.29
   ethanolamine + 3-sn-phosphatidyl-L-serine ⇌ sn-glycero-3-phosphoethanolamine zwitterion + L-serine  (intracellular)
   Genes: POSPLDRAFT_94244

12. CDPethanolamine:1,2-diacylglycerol ethanolaminephosphotransferase, EC 2.7.8.1
   H(+) + CMP + sn-glycero-3-phosphoethanolamine zwitterion ⇌ CDP-ethanolamine(1-) + 1,2-diacyl-sn-glycerol  (intracellular)
   Genes: POSPLDRAFT_90769

13. Phsophatidyl-L-serine carboxy-lyase, EC 4.1.1.65
   H(+) + 3-sn-phosphatidyl-L-serine ⇌ CO(2) + sn-glycero-3-phosphoethanolamine zwitterion  (intracellular)
   Genes: POSPLDRAFT_94244

14. R02756, EC 1.1.1.101
   H(+) + 1-acylglycerone 3-phosphate + NADPH ⇌ 1-acyl-sn-glycerol 3-phosphate + NADP(+)  (intracellular)
   Genes: POSPLDRAFT_35284

15. R09037, EC 2.3.1.-
   CoA + a cardiolipin ⇌ a monolysocardiolipin + acyl-CoA  (intracellular)
   Genes: POSPLDRAFT_100686

Genes: POSPLDRAFT_35550, POSPLDRAFT_94402, POSPLDRAFT_42655, POSPLDRAFT_90769, POSPLDRAFT_100517, POSPLDRAFT_100535, POSPLDRAFT_134803, POSPLDRAFT_35284, POSPLDRAFT_94244, POSPLDRAFT_26909, POSPLDRAFT_27949, POSPLDRAFT_100686, POSPLDRAFT_90712